# Protein modification > phosphorylation > protein serine/threonine phosphatase superfamily > PPP Fe-Zn-dependent phosphatase families > PP2A-class  phosphatase complexes > regulatory component B

Organism: Lotus japonicus
Source: MapMan bin assignment (MapMan store resource 543)

Genes assigned to this bin (2):
- lotjagi3g1v0023900
- lotjagi3g1v0427000

Identifier: 18.4.25.1.2.2
Parent bin: Protein modification > phosphorylation > protein serine/threonine phosphatase superfamily > PPP Fe-Zn-dependent phosphatase families > PP2A-class  phosphatase complexes
